OR52J3: predicted functional interactions
Reactome functional interaction network. Organism: Homo sapiens.

OR52J3 has a predicted functional interaction (classifier score) with GPR61 (0.90), GPR62 (0.90), GPR82 (0.90), GPRC5A (0.90), GPRC5C (0.90), OR10A5 (0.90), OR1A1 (0.90), OR1A2 (0.90), OR4D1 (0.90), OR7A5 (0.90), OR7C1 (0.90).